Peptidoglycan recycling in Aquisphaera giovannonii

Class: Cell wall biogenesis. Proteins placed by automatic annotation (unreviewed entries).

Member: anhydro-N-acetylmuramic acid kinase (EC 2.7.1.170). Genes: anmK (OJF2_66750, A0A5B9WC30)
  1,6-anhydro-N-acetyl-beta-muramate + ATP + H2O = N-acetyl-D-muramate 6-phosphate + ADP + H(+) [RHEA:24952]
